A KEGG organism pathway
Organism: Advenella mimigardefordensis (Prokaryotes > Bacteria > Betaproteobacteria > Advenella)
The steps and any description are KEGG's general ones. This genome's genes are matched to them by orthology.

Genes:
* htpG (MIM_c33220): chaperone protein HtpG [K04079]

Name of this pathway: Protein processing in endoplasmic reticulum - Advenella mimigardefordensis
KEGG pathway amim04141
Class: Genetic Information Processing > Folding, sorting and degradation
